Organism: Solanum tuberosum
Source: MapMan bin assignment (PLAZA 5.0)

Genes assigned to this bin (9):
LOC102581413, LOC102583752, LOC102585202, LOC102587324, LOC102589897, LOC102590179, LOC102594156, LOC102600579, LOC102602482

MapMan bin: Vesicle trafficking > post-Golgi trafficking > target membrane fusion > membrane fusion complexes > Qa-type SNARE components > SYP1-group component
Identifier: 22.3.5.1.1.1
Parent bin: Vesicle trafficking > post-Golgi trafficking > target membrane fusion > membrane fusion complexes > Qa-type SNARE components
